Glycerol degradation via glycerol kinase pathway in Aliigemmobacter aestuarii

Class: Polyol metabolism. Proteins placed by automatic annotation (unreviewed entries).

Sub-pathway: sn-glycerol 3-phosphate from glycerol
Step 1 of 1: glycerol kinase (EC 2.7.1.30). Genes: glpK (E7811_14845, A0A4S3MK50)
  glycerol + ATP = sn-glycerol 3-phosphate + ADP + H(+) [RHEA:21644]
